Protein biosynthesis > ribosome biogenesis > large ribosomal subunit (LSU) > LSU processome > pre-60S ribosomal subunit nuclear assembly > assembly factor (NOP4)
Ananas comosus, MapMan bin assignment (PLAZA 5.0)

Identifier: 17.1.2.2.1.2
Parent bin: Protein biosynthesis > ribosome biogenesis > large ribosomal subunit (LSU) > LSU processome > pre-60S ribosomal subunit nuclear assembly

Genes assigned to this bin (2):
- Aco019816
- Aco023788
